Organism: Actinidia chinensis
Source: MapMan bin assignment (PLAZA 5.0)

Genes assigned to this bin (3):
- Actinidia25156
- Actinidia13927
- Actinidia29690

MapMan bin: Amino acid metabolism > biosynthesis > shikimate family > tryptophan > anthranilate synthase heterodimer > subunit alpha
Identifier: 4.1.5.3.1.1
Parent bin: Amino acid metabolism > biosynthesis > shikimate family > tryptophan > anthranilate synthase heterodimer
